long-chain fatty acid activation

Organism: Quercus lobata
Source: ValleyoakCyc enzyme list, placed on PMN pathways by enzyme name (computationally predicted pathway/genome database)

Reactions in order:
1. a long-chain fatty acid + coenzyme A + ATP => a long-chain fatty acyl-CoA + diphosphate + AMP (EC 6.2.1.3; RXN-7904)
   enzyme: Very long-chain acyl-CoA synthetase, encoded by QL04P067622, QL06P003245, QL09P034905, QL09P044231, QL02P030738, QL11P039566, QL03P007090, QL12P018895, QL03P052462

Genes (9): LACS8, QL06P003245, LACS9, QL09P044231, LACS3, LACS2, LACS7, QL12P018895, ACOS5

Identifier: PWY-5143
Synonyms: long-chain acyl-CoA synthetase pathway
Pathway class: Metabolite Activation; Fatty Acid and Lipid Biosynthesis
Evidence in the reference record: experimental

Summary (from the reference record of this pathway):
Acyl-CoA synthetases (ACS) are important in intracellular movements of fatty acids. Intracellular membranes are generally barriers of acyl-CoAs, thus fatty acid transport involves the generation of free fatty acids and subsequent activation to acyl-CoAs after crossing the membrane. Acyl-CoAs are substrates for the biosynthesis of seed storage lipids, membrane lipids, wax, cutin and suberin. In plant cells, ACS activity has been detected in plastids, oil bodies, peroxisomes, mitochondria, and the ER. The Arabidopsis genome has nine functional genes encoding acyl-CoA synthetase[PMID 12177484]. Genetic and biochemical evidence have sorted physiological roles for some of them. The plastidial LACS9 contributes to the activation of de novo synthesized fatty acids during their exporting from the chloroplast[PMID 12177483]. LACS6 and LACS7 are peroxisome-localized and are involved in fatty acids beta-oxidation (fatty acid β-oxidation II (peroxisome)) in the peroxisome[PMID 12366803]. LACS2 is required for cutin biosynthesis (cutin biosynthesis). LACS2 was shown to activate the cutin monomer 16-hydroxypalmitate[PMID 14973169]. The resulted 16-hydroxypalmitoyl-CoA is a substrate for the second hydroxylation to yield another cutin monomer 10,16-dihydroxypalmitate.
